Arginine and proline metabolism in Elioraea tepidiphila DSM 17972
Subsystem of EMBL GEMs Elioraea tepidiphila DSM 17972, a genome-scale metabolic model of Elioraea tepidiphila DSM 17972. It holds 36 reactions and 34 genes.
The model file names no subsystems; reactions are grouped by the subsystem or pathway that their identifiers have in BiGG, VMH, KEGG or MetaCyc, so a group may be only a fragment of its pathway.

1. Acetylornithine deacetylase, EC 3.5.1.16
   N2-Acetyl-L-ornithine + H2O → Acetate + Ornithine  (cytosol)
   Genes: WP_019013566.1 or WP_019015109.1

2. Ornithine carbamoyltransferase, EC 2.1.3.3
   Carbamoyl phosphate + Ornithine ⇌ L-Citrulline + H+ + Phosphate  (cytosol)
   Genes: WP_019015500.1

3. Argininosuccinate synthase, EC 6.3.4.5
   L-Aspartate + ATP + L-Citrulline → AMP + N(omega)-(L-Arginino)succinate + H+ + Diphosphate  (cytosol)
   Genes: WP_019013214.1

4. Argininosuccinate lyase, EC 4.3.2.1
   N(omega)-(L-Arginino)succinate ⇌ L-Arginine + Fumarate  (cytosol)
   Genes: WP_026299636.1

5. L Arginine pyruvate transaminase, EC 2.6.1.84
   L-Arginine + Pyruvate ⇌ L-Alanine + 2-Oxoarginine  (cytosol)

6. Oxoarginine decarboxylase, EC 4.1.1.75
   H+ + 2-Oxoarginine → CO2 + 4-Guanidinobutanal  (cytosol)
   Genes: WP_019015448.1

7. 4 Guanidinobutanoate, EC 1.2.1.54
   H2O + NAD+ + 4-Guanidinobutanal → 2 H+ + NADH + 4 Guanidinobutanoate  (cytosol)
   Genes: WP_019014117.1

8. 4-Guanidinobutanoate amidinohydrolase, EC 3.5.3.7
   H2O + 4 Guanidinobutanoate → 4-Aminobutanoate + Urea  (cytosol)
   Genes: WP_019016037.1

9. 4-aminobutyrate transaminase, EC 2.6.1.19
   4-Aminobutanoate + 2-Oxoglutarate → L-Glutamate + Succinic semialdehyde  (cytosol)
   Genes: WP_019015129.1 or WP_019015499.1

10. N-acetylglutamate synthase, EC 2.3.1.1
   Acetyl-CoA + L-Glutamate → N-Acetyl-L-glutamate + CoA + H+  (cytosol)
   Genes: WP_019015976.1

11. Acetylglutamate kinase, EC 2.7.2.8
   N-Acetyl-L-glutamate + ATP → N-Acetyl-L-glutamyl 5-phosphate + ADP  (cytosol)
   Genes: WP_019016491.1

12. N-acetyl-g-glutamyl-phosphate reductase, EC 1.2.1.38
   N-Acetyl-L-glutamate 5-semialdehyde + NADP+ + Phosphate ⇌ N-Acetyl-L-glutamyl 5-phosphate + H+ + NADPH  (cytosol)
   Genes: WP_019014983.1

13. Acetylornithine transaminase, EC 2.6.1.11
   N2-Acetyl-L-ornithine + 2-Oxoglutarate ⇌ N-Acetyl-L-glutamate 5-semialdehyde + L-Glutamate  (cytosol)
   Genes: WP_019015499.1

14. N-acetylornithine deacetylase
   N-Acetyl-L-glutamate 5-semialdehyde + H2O → Acetate + L-Glutamate 5-semialdehyde  (cytosol)
   Genes: WP_019013566.1 or WP_019015109.1

15. L-glutamate 5-semialdehyde dehydratase (spontaneous)
   L-Glutamate 5-semialdehyde → 1-Pyrroline-5-carboxylate + H+ + H2O  (cytosol)
   Genes: none (spontaneous)

16. Pyrroline-5-carboxylate reductase, EC 1.5.1.2
   1-Pyrroline-5-carboxylate + 2 H+ + NADPH → NADP+ + L-Proline  (cytosol)
   Genes: WP_019014561.1

17. Pyrroline-5-carboxylate reductase(nadh), EC 1.5.99.8
   1-Pyrroline-5-carboxylate + 2 H+ + NADH → NAD+ + L-Proline  (cytosol)
   Genes: WP_019014561.1

18. Glutamate 5-kinase, EC 2.7.2.11
   ATP + L-Glutamate → ADP + L-Glutamate 5-phosphate  (cytosol)
   Genes: WP_019015924.1

19. Glutamate-5-semialdehyde dehydrogenase, EC 1.2.1.41
   L-Glutamate 5-phosphate + H+ + NADPH → L-Glutamate 5-semialdehyde + NADP+ + Phosphate  (cytosol)
   Genes: WP_026299284.1

20. 2-keto-4-methylthiobutyrate transamination, EC 2.6.1.5, 2.6.1.57
   L-Glutamate + 2-keto-4-methylthiobutyrate → 2-Oxoglutarate + L-Methionine  (cytosol)
   Genes: WP_019013768.1

21. Ornithine transaminase, EC 2.6.1.13
   2-Oxoglutarate + Ornithine → L-Glutamate + L-Glutamate 5-semialdehyde  (cytosol)
   Genes: WP_019015499.1

22. Putrescine Transaminase, EC 2.6.1.82
   2-Oxoglutarate + Putrescine → 4-Aminobutanal + L-Glutamate  (cytosol)

23. Aminobutyraldehyde dehydrogenase, EC 1.2.1.3
   4-Aminobutanal + H2O + NAD+ → 4-Aminobutanoate + 2 H+ + NADH  (cytosol)
   Genes: WP_019014117.1

24. Gamma-hydroxybutyrate dehydrogenase (NADH), EC 1.1.1.61
   H+ + NADH + Succinic semialdehyde ⇌ Gamma-hydroxybutyrate + NAD+  (cytosol)
   Genes: WP_019013511.1 or WP_019015027.1

25. Succinate-semialdehyde dehydrogenase (NAD), EC 1.2.1.24
   H2O + NAD+ + Succinic semialdehyde → 2 H+ + NADH + Succinate  (cytosol)
   Genes: WP_019012725.1 or WP_019013682.1 or WP_019015210.1

26. Succinate-semialdehyde dehydrogenase (NADP), EC 1.2.1.79
   H2O + NADP+ + Succinic semialdehyde → 2 H+ + NADPH + Succinate  (cytosol)
   Genes: WP_019013682.1 or WP_019015210.1 or WP_019015297.1

27. Ornithine cyclodeaminase, EC 4.3.1.12
   Ornithine → Ammonium + L-Proline  (cytosol)
   Genes: WP_019014468.1

28. Ornithine Decarboxylase, EC 4.1.1.17
   H+ + Ornithine → CO2 + Putrescine  (cytosol)
   Genes: WP_019014035.1

29. Spermidine synthase, EC 2.5.1.16
   S-Adenosylmethioninamine + Putrescine → 5-Methylthioadenosine + H+ + Spermidine  (cytosol)
   Genes: WP_019012770.1 or WP_051089365.1

30. 5  methylthioadenosine phosphorylase, EC 2.4.2.28
   5-Methylthioadenosine + Phosphate → Adenine + 5-Methylthio-5-deoxy-D-ribose 1-phosphate  (cytosol)
   Genes: WP_019014158.1

31. 5-methylthioribose-1-phosphate isomerase, EC 5.3.1.23
   5-Methylthio-5-deoxy-D-ribose 1-phosphate ⇌ 5-Methylthio-5-deoxy-D-ribulose 1-phosphate  (cytosol)
   Genes: WP_019012810.1

32. 5-Methylthio-5-deoxy-D-ribulose 1-phosphate dehydratase, EC 4.2.1.109
   5-Methylthio-5-deoxy-D-ribulose 1-phosphate → H2O + 2,3-diketo-5-methylthio-1-phosphopentane  (cytosol)

33. 2 3 diketo 5 methylthio 1 phosphopentane degradation reaction
   3 H2O + 2,3-diketo-5-methylthio-1-phosphopentane → Formate + 6 H+ + Phosphate + 2-keto-4-methylthiobutyrate  (cytosol)

34. Adenosylmethionine decarboxylase, EC 4.1.1.50
   S-Adenosyl-L-methionine + H+ → S-Adenosylmethioninamine + CO2  (cytosol)
   Genes: WP_026299220.1

35. Aminopeptidase (pro-gly)
   H2O + L-Prolinylglycine → Glycine + L-Proline  (cytosol)
   Genes: WP_019014061.1 or WP_019015715.1

36. Carbamoyl-phosphate synthase (glutamine-hydrolysing), EC 6.3.5.5
   2 ATP + L-Glutamine + H2O + Bicarbonate → 2 ADP + Carbamoyl phosphate + L-Glutamate + 2 H+ + Phosphate  (cytosol)
   Genes: WP_019014187.1 or WP_019014190.1 or (WP_019014187.1 and WP_019014190.1)

Genes: WP_019015129.1, WP_019015499.1, WP_019014117.1, WP_019016491.1, WP_019015976.1, WP_019013566.1, WP_019015109.1, WP_026299220.1, WP_019014983.1, WP_019014061.1, WP_019015715.1, WP_026299636.1, WP_019013214.1, WP_019014187.1, WP_019014190.1, WP_026299284.1, WP_019013511.1, WP_019015027.1, WP_019015924.1, WP_019016037.1, WP_019014158.1, WP_019012810.1, WP_019015448.1, WP_019015500.1, WP_019014468.1, WP_019014035.1, WP_019014561.1, WP_019012770.1, WP_051089365.1, WP_019012725.1, WP_019013682.1, WP_019015210.1, WP_019015297.1, WP_019013768.1